A KEGG organism pathway
Organism: Arcobacter ellisii (Prokaryotes > Bacteria > Campylobacterota > Arcobacter)
The steps and any description are KEGG's general ones. This genome's genes are matched to them by orthology.

Reaction sequence 1:
1) L-Aspartate => 4-Phospho-L-aspartate. ATP + L-Aspartate <=> ADP + 4-Phospho-L-aspartate (R00480, EC 2.7.2.4). Catalysed by aspartate kinase: lysC (AELL_1474).
2) 4-Phospho-L-aspartate => L-Aspartate 4-semialdehyde. L-Aspartate 4-semialdehyde + Orthophosphate + NADP+ <=> 4-Phospho-L-aspartate + NADPH + H+ (R02291, EC 1.2.1.11). Catalysed by aspartate-semialdehyde dehydrogenase: asd (AELL_2189).
3) L-Aspartate 4-semialdehyde => (2S,4S)-4-Hydroxy-2,3,4,5-tetrahydrodipicolinate. L-Aspartate 4-semialdehyde + Pyruvate <=> (2S,4S)-4-Hydroxy-2,3,4,5-tetrahydrodipicolinate + H2O (R10147, EC 4.3.3.7). Catalysed by 4-hydroxy-tetrahydrodipicolinate synthase: dapA (AELL_1016).
4) (2S,4S)-4-Hydroxy-2,3,4,5-tetrahydrodipicolinate => 2,3,4,5-Tetrahydrodipicolinate. 2,3,4,5-Tetrahydrodipicolinate + NAD+ + H2O <=> (2S,4S)-4-Hydroxy-2,3,4,5-tetrahydrodipicolinate + NADH + H+ (R04198, EC 1.17.1.8). Catalysed by 4-hydroxy-tetrahydrodipicolinate reductase: dapB (AELL_2578). Alternatively: 2,3,4,5-Tetrahydrodipicolinate + NADP+ + H2O <=> (2S,4S)-4-Hydroxy-2,3,4,5-tetrahydrodipicolinate + NADPH + H+ (R04199, EC 1.17.1.8). Catalysed by 4-hydroxy-tetrahydrodipicolinate reductase: dapB.
5) 2,3,4,5-Tetrahydrodipicolinate => N-Succinyl-2-L-amino-6-oxoheptanedioate. Succinyl-CoA + 2,3,4,5-Tetrahydrodipicolinate + H2O <=> CoA + N-Succinyl-2-L-amino-6-oxoheptanedioate (R04365, EC 2.3.1.117). Catalysed by 2,3,4,5-tetrahydropyridine-2,6-dicarboxylate N-succinyltransferase: dapD (AELL_1753).
6) N-Succinyl-2-L-amino-6-oxoheptanedioate <=> N-Succinyl-LL-2,6-diaminoheptanedioate. N-Succinyl-LL-2,6-diaminoheptanedioate + 2-Oxoglutarate <=> N-Succinyl-2-L-amino-6-oxoheptanedioate + L-Glutamate (R04475, EC 2.6.1.17). Catalysed by acetylornithine/N-succinyldiaminopimelate aminotransferase: argD (AELL_0408), argDII (AELL_1850).
7) N-Succinyl-LL-2,6-diaminoheptanedioate => LL-2,6-Diaminoheptanedioate. N-Succinyl-LL-2,6-diaminoheptanedioate + H2O <=> Succinate + LL-2,6-Diaminoheptanedioate (R02734, EC 3.5.1.18). Catalysed by succinyl-diaminopimelate desuccinylase: dapE (AELL_1670).
8) LL-2,6-Diaminoheptanedioate <=> meso-2,6-Diaminoheptanedioate (R02735, EC 5.1.1.7). Catalysed by diaminopimelate epimerase: dapF (AELL_0153).
9) meso-2,6-Diaminoheptanedioate => L-Lysine. meso-2,6-Diaminoheptanedioate <=> L-Lysine + CO2 (R00451, EC 4.1.1.20). Catalysed by diaminopimelate decarboxylase: lysA (AELL_2595).

Further reactions:
2-Oxoadipate <=> L-2-Aminoadipate. L-2-Aminoadipate + 2-Oxoglutarate <=> 2-Oxoadipate + L-Glutamate (R01939, EC 2.6.1.39). Catalysed by 2-aminoadipate transaminase: AELL_2510.
meso-2,6-Diaminoheptanedioate => UDP-N-acetylmuramoyl-L-alanyl-gamma-D-glutamyl-meso-2,6-diaminopimelate. ATP + UDP-N-acetylmuramoyl-L-alanyl-D-glutamate + meso-2,6-Diaminoheptanedioate <=> ADP + Orthophosphate + UDP-N-acetylmuramoyl-L-alanyl-gamma-D-glutamyl-meso-2,6-diaminopimelate (R02788, EC 6.3.2.13). Catalysed by UDP-N-acetylmuramoyl-L-alanyl-D-glutamate--2,6-diaminopimelate ligase: murE (AELL_0674).
UDP-N-acetylmuramoyl-L-alanyl-gamma-D-glutamyl-meso-2,6-diaminopimelate => UDP-N-acetylmuramoyl-L-alanyl-D-glutamyl-6-carboxy-L-lysyl-D-alanyl-D-alanine. ATP + UDP-N-acetylmuramoyl-L-alanyl-gamma-D-glutamyl-meso-2,6-diaminopimelate + D-Alanyl-D-alanine <=> ADP + Orthophosphate + UDP-N-acetylmuramoyl-L-alanyl-D-glutamyl-6-carboxy-L-lysyl-D-alanyl-D-alanine (R04617, EC 6.3.2.10). Catalysed by UDP-N-acetylmuramoyl-tripeptide--D-alanyl-D-alanine ligase: murF (AELL_0895).
L-Homoserine <=> L-Aspartate 4-semialdehyde. L-Homoserine + NAD+ <=> L-Aspartate 4-semialdehyde + NADH + H+ (R01773, EC 1.1.1.3). Catalysed by homoserine dehydrogenase: hom (AELL_0125).
L-Homoserine <=> L-Aspartate 4-semialdehyde. L-Homoserine + NADP+ <=> L-Aspartate 4-semialdehyde + NADPH + H+ (R01775, EC 1.1.1.3). Catalysed by homoserine dehydrogenase: hom.

This pathway is Lysine biosynthesis - Arcobacter ellisii.
KEGG pathway aell00300
Class: Metabolism > Amino acid metabolism

Modules complete in this genome:
Lysine biosynthesis, succinyl-DAP pathway, aspartate => lysine (M00016)
